Protein lipoylation via endogenous pathway in Trypanosoma equiperdum

Class: Protein modification. Proteins placed by automatic annotation (unreviewed entries).

Sub-pathway: protein N(6)-(lipoyl)lysine from octanoyl-[acyl-carrier-protein]
Step 2 of 2: lipoyl synthase (EC 2.8.1.8). Genes: TEOVI_000882000 (A0A1G4I8E0)
  [[Fe-S] cluster scaffold protein carrying a second [4Fe-4S](2+) cluster] + N(6)-octanoyl-L-lysyl-[protein] + 2 oxidized [2Fe-2S]-[ferredoxin] + 2 S-adenosyl-L-methionine + 4 H(+) = [[Fe-S] cluster scaffold protein] + N(6)-[(R)-dihydrolipoyl]-L-lysyl-[protein] + 4 Fe(3+) + 2 hydrogen sulfide + 2 5'-deoxyadenosine + 2 L-methionine + 2 reduced [2Fe-2S]-[ferredoxin] [RHEA:16585]

Not placed at a step:
Other members. Genes: TEOVI_000090800 (A0A1G4IBK3)
